A KEGG organism pathway
Organism: Fibrella sp. ES10-3-2-2 (Prokaryotes > Bacteria > Bacteroidota > Fibrella)
Projected from a reference pathway through KEGG orthologs, so not all of it need apply to this organism.

Reaction sequence 1:
Step 1: L-Aspartate => 4-Phospho-L-aspartate. ATP + L-Aspartate <=> ADP + 4-Phospho-L-aspartate (R00480, EC 2.7.2.4). Catalysed by aspartate kinase: A6C57_08635, A6C57_12270; bifunctional aspartokinase / homoserine dehydrogenase 1: A6C57_12360.
Step 2: 4-Phospho-L-aspartate => L-Aspartate 4-semialdehyde. L-Aspartate 4-semialdehyde + Orthophosphate + NADP+ <=> 4-Phospho-L-aspartate + NADPH + H+ (R02291, EC 1.2.1.11). Catalysed by aspartate-semialdehyde dehydrogenase: A6C57_08975.
Step 3: L-Aspartate 4-semialdehyde => (2S,4S)-4-Hydroxy-2,3,4,5-tetrahydrodipicolinate. L-Aspartate 4-semialdehyde + Pyruvate <=> (2S,4S)-4-Hydroxy-2,3,4,5-tetrahydrodipicolinate + H2O (R10147, EC 4.3.3.7). Catalysed by 4-hydroxy-tetrahydrodipicolinate synthase: A6C57_20010.
Step 4: (2S,4S)-4-Hydroxy-2,3,4,5-tetrahydrodipicolinate => 2,3,4,5-Tetrahydrodipicolinate. 2,3,4,5-Tetrahydrodipicolinate + NAD+ + H2O <=> (2S,4S)-4-Hydroxy-2,3,4,5-tetrahydrodipicolinate + NADH + H+ (R04198, EC 1.17.1.8). Catalysed by 4-hydroxy-tetrahydrodipicolinate reductase: A6C57_23605. Alternatively: 2,3,4,5-Tetrahydrodipicolinate + NADP+ + H2O <=> (2S,4S)-4-Hydroxy-2,3,4,5-tetrahydrodipicolinate + NADPH + H+ (R04199, EC 1.17.1.8). Catalysed by 4-hydroxy-tetrahydrodipicolinate reductase: A6C57_23605.
Step 5: 2,3,4,5-Tetrahydrodipicolinate <=> LL-2,6-Diaminoheptanedioate. LL-2,6-Diaminoheptanedioate + 2-Oxoglutarate <=> 2,3,4,5-Tetrahydrodipicolinate + L-Glutamate + H2O (R07613, EC 2.6.1.83). Catalysed by LL-diaminopimelate aminotransferase: A6C57_16395.
Step 6: LL-2,6-Diaminoheptanedioate <=> meso-2,6-Diaminoheptanedioate (R02735, EC 5.1.1.7). Catalysed by diaminopimelate epimerase: A6C57_02265.
Step 7: meso-2,6-Diaminoheptanedioate => L-Lysine. meso-2,6-Diaminoheptanedioate <=> L-Lysine + CO2 (R00451, EC 4.1.1.20). Catalysed by diaminopimelate decarboxylase: A6C57_17870.

Reaction sequence 2 (genes listed for only part of it):
Step 1: L-Aspartate => 4-Phospho-L-aspartate. Reaction R00480 (A6C57_08635, A6C57_12270, A6C57_12360), as in step 1 of reaction sequence 1.
Step 2: 4-Phospho-L-aspartate => L-Aspartate 4-semialdehyde. Reaction R02291 (A6C57_08975), as in step 2 of reaction sequence 1.
Step 3: L-Aspartate 4-semialdehyde => (2S,4S)-4-Hydroxy-2,3,4,5-tetrahydrodipicolinate. Reaction R10147 (A6C57_20010), as in step 3 of reaction sequence 1.
Step 4: (2S,4S)-4-Hydroxy-2,3,4,5-tetrahydrodipicolinate => 2,3,4,5-Tetrahydrodipicolinate. Reaction R04198 (A6C57_23605), as in step 4 of reaction sequence 1. Alternatively: Reaction R04199 (A6C57_23605), as in step 4 of reaction sequence 1.
Step 5: 2,3,4,5-Tetrahydrodipicolinate => N-Succinyl-2-L-amino-6-oxoheptanedioate. Succinyl-CoA + 2,3,4,5-Tetrahydrodipicolinate + H2O <=> CoA + N-Succinyl-2-L-amino-6-oxoheptanedioate (R04365, EC 2.3.1.117). Catalysed by 2,3,4,5-tetrahydropyridine-2,6-dicarboxylate N-succinyltransferase: A6C57_19970.
Step 6: N-Succinyl-2-L-amino-6-oxoheptanedioate <=> N-Succinyl-LL-2,6-diaminoheptanedioate. N-Succinyl-LL-2,6-diaminoheptanedioate + 2-Oxoglutarate <=> N-Succinyl-2-L-amino-6-oxoheptanedioate + L-Glutamate (R04475, EC 2.6.1.17). Catalysed by acetylornithine/N-succinyldiaminopimelate aminotransferase: A6C57_17520.
Step 7: N-Succinyl-LL-2,6-diaminoheptanedioate => LL-2,6-Diaminoheptanedioate. Reaction R02734. No gene is listed for this step.
Step 8: LL-2,6-Diaminoheptanedioate <=> meso-2,6-Diaminoheptanedioate. Reaction R02735 (A6C57_02265), as in step 6 of reaction sequence 1.
Step 9: meso-2,6-Diaminoheptanedioate => L-Lysine. Reaction R00451 (A6C57_17870), as in step 7 of reaction sequence 1.

Further reactions:
  meso-2,6-Diaminoheptanedioate => UDP-N-acetylmuramoyl-L-alanyl-gamma-D-glutamyl-meso-2,6-diaminopimelate. ATP + UDP-N-acetylmuramoyl-L-alanyl-D-glutamate + meso-2,6-Diaminoheptanedioate <=> ADP + Orthophosphate + UDP-N-acetylmuramoyl-L-alanyl-gamma-D-glutamyl-meso-2,6-diaminopimelate (R02788, EC 6.3.2.13). Catalysed by UDP-N-acetylmuramoyl-L-alanyl-D-glutamate--2,6-diaminopimelate ligase: A6C57_08855.
  UDP-N-acetylmuramoyl-L-alanyl-gamma-D-glutamyl-meso-2,6-diaminopimelate => UDP-N-acetylmuramoyl-L-alanyl-D-glutamyl-6-carboxy-L-lysyl-D-alanyl-D-alanine. ATP + UDP-N-acetylmuramoyl-L-alanyl-gamma-D-glutamyl-meso-2,6-diaminopimelate + D-Alanyl-D-alanine <=> ADP + Orthophosphate + UDP-N-acetylmuramoyl-L-alanyl-D-glutamyl-6-carboxy-L-lysyl-D-alanyl-D-alanine (R04617, EC 6.3.2.10). Catalysed by Alr-MurF fusion protein: A6C57_21175; UDP-N-acetylmuramoyl-tripeptide--D-alanyl-D-alanine ligase: A6C57_09565.
  L-Homoserine <=> L-Aspartate 4-semialdehyde. L-Homoserine + NAD+ <=> L-Aspartate 4-semialdehyde + NADH + H+ (R01773, EC 1.1.1.3). Catalysed by bifunctional aspartokinase / homoserine dehydrogenase 1: A6C57_12360.
  L-Homoserine <=> L-Aspartate 4-semialdehyde. L-Homoserine + NADP+ <=> L-Aspartate 4-semialdehyde + NADPH + H+ (R01775, EC 1.1.1.3). Catalysed by bifunctional aspartokinase / homoserine dehydrogenase 1: A6C57_12360.

The pathway described above: Lysine biosynthesis - Fibrella sp. ES10-3-2-2
KEGG pathway fib00300
Class: Metabolism > Amino acid metabolism

Modules complete in this genome:
  Lysine biosynthesis, DAP aminotransferase pathway, aspartate => lysine (M00527)
